Organism: Ceratophyllum demersum
Source: MapMan bin assignment (PLAZA 5.0)

Genes assigned to this bin (1):
- CDE06G2220

MapMan bin: Amino acid metabolism > degradation > lysine > D-2-hydroxyglutarate synthase
Identifier: 4.2.4.3
Parent bin: Amino acid metabolism > degradation > lysine
